# Cell wall organisation > hemicellulose > heteromannan > biosynthesis > mannan synthase activities > mannan synthase (CSLA)

Organism: Lactuca sativa
Source: MapMan bin assignment (PLAZA 5.0)

Genes assigned to this bin (9):
Lsat_1_v5_gn_2_21580, Lsat_1_v5_gn_2_96600, Lsat_1_v5_gn_2_21620, Lsat_1_v5_gn_6_42601, Lsat_1_v5_gn_2_102741, Lsat_1_v5_gn_2_21801, Lsat_1_v5_gn_2_21600, Lsat_1_v5_gn_6_25040, Lsat_1_v5_gn_2_21541

Identifier: 21.2.3.1.1.1
Parent bin: Cell wall organisation > hemicellulose > heteromannan > biosynthesis > mannan synthase activities
